EMBL GEMs Salinispira pacifica L21 RPul D2: Fructose and mannose metabolism
Organism: Salinispira pacifica L21 RPul D2
3 reactions and 1 gene.
The model file names no subsystems; reactions are grouped by the subsystem or pathway that their identifiers have in BiGG, VMH, KEGG or MetaCyc, so a group may be only a fragment of its pathway.

reaction | equation | compartment | EC | gene rule | PMID
D Fructose 1 phosphate D glyceraldehyde 3 phosphate lyase | D-Fructose 1-phosphate ⇌ Dihydroxyacetone phosphate + D-Glyceraldehyde | cytosol | 4.1.2.13 | - | -
Mannose 1 phosphate guanylyltransferase | GTP + H+ + D-Mannose 1-phosphate → GDP-D-mannose + Diphosphate | cytosol | 2.7.7.13 | WP_024269384.1 | -
D sorbitol dehydrogenase  D fructose producing | NAD+ + D-Sorbitol → D-Fructose + H+ + NADH | cytosol | 1.1.1.15 | - | -